Glycolysis in Mycoplana azooxidifex

Class: Carbohydrate degradation. Proteins placed by automatic annotation (unreviewed entries).

Sub-pathway: D-glyceraldehyde 3-phosphate and glycerone phosphate from D-glucose
Step 2 of 4: glucose-6-phosphate isomerase (EC 5.3.1.9). Genes: GGQ64_002812 (A0A7W6DAC3), pgi (GGQ64_001448, A0A7W6DC72)
  alpha-D-glucose 6-phosphate = beta-D-fructose 6-phosphate [RHEA:11816]
Step 3 of 4: diphosphate--fructose-6-phosphate 1-phosphotransferase (EC 2.7.1.90). Genes: pfp (GGQ64_000537, A0A7W6GGX2)
  beta-D-fructose 6-phosphate + diphosphate = beta-D-fructose 1,6-bisphosphate + phosphate + H(+) [RHEA:13613]
Step 4 of 4: fructose-bisphosphate aldolase (EC 4.1.2.13). Genes: GGQ64_003705 (A0A7W6D836), GGQ64_002483 (A0A7W6DAX4), GGQ64_003077 (A0A7W6DDN2)
  beta-D-fructose 1,6-bisphosphate = D-glyceraldehyde 3-phosphate + dihydroxyacetone phosphate [RHEA:14729]

Sub-pathway: D-glyceraldehyde 3-phosphate from glycerone phosphate
Step 1 of 1: triose-phosphate isomerase (EC 5.3.1.1). Genes: tpiA (GGQ64_000122, A0A7W6D1F9), GGQ64_003431 (A0A7W6GKD5)
  D-glyceraldehyde 3-phosphate = dihydroxyacetone phosphate [RHEA:18585]

Sub-pathway: pyruvate from D-glyceraldehyde 3-phosphate
Step 2 of 5: phosphoglycerate kinase (EC 2.7.2.3). Genes: pgk (GGQ64_002482, A0A7W6D9R8)
  (2R)-3-phosphoglycerate + ATP = (2R)-3-phospho-glyceroyl phosphate + ADP [RHEA:14801]
Step 3 of 5: phosphoglycerate mutase (2,3-diphosphoglycerate-dependent) (EC 5.4.2.11); phosphoglycerate mutase (2,3-diphosphoglycerate-independent) (EC 5.4.2.12). Genes: gpmA (GGQ64_001737, A0A7W6GIW0)
  (2R)-2-phosphoglycerate = (2R)-3-phosphoglycerate [RHEA:15901]
Step 4 of 5: phosphopyruvate hydratase (EC 4.2.1.11). Genes: eno (GGQ64_000112, A0A7W6D5E7)
  (2R)-2-phosphoglycerate = phosphoenolpyruvate + H2O [RHEA:10164]
Step 5 of 5: pyruvate kinase (EC 2.7.1.40). Genes: GGQ64_002506 (A0A7W6GJ86)
  pyruvate + ATP = phosphoenolpyruvate + ADP + H(+) [RHEA:18157]
